One subsystem of EMBL GEMs Legionella brunensis ATCC 43878, a genome-scale metabolic model of Legionella brunensis ATCC 43878: 5 reactions and 4 genes.
The model file names no subsystems; reactions are grouped by the subsystem or pathway that their identifiers have in BiGG, VMH, KEGG or MetaCyc, so a group may be only a fragment of its pathway.

1. Fatty acid  CoA ligase  hexadecanoate, EC 6.2.1.3
   ATP + CoA + Hexadecanoate (n-C16:0) => AMP + Palmitoyl-CoA (n-C16:0CoA) + Diphosphate  (cytosol)
   Genes: WP_058441479.1 or WP_058441528.1 or WP_058441534.1 or WP_083500841.1

2. Fatty acid  CoA ligase  hexadecenoate
   ATP + CoA + Hexadecenoate (n-C16:1) => AMP + Hexadecenoyl-CoA (n-C16:1CoA) + Diphosphate  (cytosol)
   Genes: WP_058441479.1 or WP_058441534.1 or WP_083500841.1

3. Fatty acid  CoA ligase  octadecanoate, EC 6.2.1.3
   ATP + CoA + Octadecanoate (n-C18:0) => AMP + Diphosphate + Stearoyl-CoA (n-C18:0CoA)  (cytosol)
   Genes: WP_058441534.1 or WP_083500841.1

4. Fatty acid  CoA ligase  octadecenoate
   ATP + CoA + Octadecenoate (n-C18:1) => AMP + Octadecenoyl-CoA (n-C18:1CoA) + Diphosphate  (cytosol)
   Genes: WP_058441479.1 or WP_058441534.1 or WP_083500841.1

5. Fatty-acid--CoA ligase (octanoate), EC 6.2.1.3
   ATP + CoA + Octanoate (n-C8:0) => AMP + Octanoyl-CoA (n-C8:0CoA) + Diphosphate  (cytosol)
   Genes: WP_058441534.1 or WP_083500841.1

Subsystem: Fatty acid activation